Gluconeogenesis in Aquabacterium commune

Class: Carbohydrate biosynthesis. Proteins placed by automatic annotation (unreviewed entries).

Member: phosphoenolpyruvate carboxykinase (GTP) (EC 4.1.1.32). Genes: pckG (EV672_108170, A0A4R6R6S0)
  oxaloacetate + GTP = phosphoenolpyruvate + GDP + CO2 [RHEA:10388]
Member: pyruvate, water dikinase (EC 2.7.9.2). Genes: EV672_103172 (A0A4R6REC8)
  pyruvate + ATP + H2O = phosphoenolpyruvate + AMP + phosphate + 2 H(+) [RHEA:11364]
Member: glucose-6-phosphate isomerase (EC 5.3.1.9). Genes: pgi (EV672_102294, A0A4R6RI17)
  alpha-D-glucose 6-phosphate = beta-D-fructose 6-phosphate [RHEA:11816]
Member: triose-phosphate isomerase (EC 5.3.1.1). Genes: tpiA (EV672_104117, A0A4R6RCC2)
  D-glyceraldehyde 3-phosphate = dihydroxyacetone phosphate [RHEA:18585]
